# Terpenoid backbone biosynthesis - Weissella hellenica
KEGG pathway whe00900
Organism: Weissella hellenica (Prokaryotes > Bacteria > Bacilli > Weissella)
The steps and any description are KEGG's general ones. This genome's genes are matched to them by orthology.
Class: Metabolism > Metabolism of terpenoids and polyketides

Terpenoids, also known as isoprenoids, are a large class of natural products consisting of isoprene (C5) units. There are two biosynthetic pathways, the mevalonate pathway and the non-mevalonate pathway or the MEP/DOXP pathway, for the terpenoid building blocks: isopentenyl diphosphate (IPP) and dimethylallyl diphosphate (DMAPP). The action of prenyltransferases then generates higher-order building blocks: geranyl diphosphate (GPP), farsenyl diphosphate (FPP), and geranylgeranyl diphosphate (GGPP), which are the precursors of monoterpenoids (C10), sesquiterpenoids (C15), and diterpenoids (C20), respectively. Condensation of these building blocks gives rise to the precursors of sterols (C30) and carotenoids (C40). The MEP/DOXP pathway is absent in higher animals and fungi, but in green plants the MEP/DOXP and mevalonate pathways co-exist in separate cellular compartments. The MEP/DOXP pathway, operating in the plastids, is responsible for the formation of essential oil monoterpenes and linalyl acetate, some sesquiterpenes, diterpenes, and carotenoids and phytol. The mevalonate pathway, operating in the cytosol, gives rise to triterpenes, sterols, and most sesquiterpenes.

[C10-C20 isoprenoid biosynthesis, bacteria (module M00364, complete in this genome)]
1) Dimethylallyl diphosphate + Isopentenyl diphosphate => Geranyl diphosphate. Dimethylallyl diphosphate + Isopentenyl diphosphate <=> Diphosphate + Geranyl diphosphate (R01658, EC 2.5.1.1). Catalysed by geranylgeranyl diphosphate synthase, type II: EFA59_06780.
2) Geranyl diphosphate + Isopentenyl diphosphate => trans,trans-Farnesyl diphosphate. Geranyl diphosphate + Isopentenyl diphosphate <=> Diphosphate + trans,trans-Farnesyl diphosphate (R02003, EC 2.5.1.10). Catalysed by geranylgeranyl diphosphate synthase, type II: EFA59_06780.
3) trans,trans-Farnesyl diphosphate + Isopentenyl diphosphate => Geranylgeranyl diphosphate. trans,trans-Farnesyl diphosphate + Isopentenyl diphosphate <=> Diphosphate + Geranylgeranyl diphosphate (R02061, EC 2.5.1.29). Catalysed by geranylgeranyl diphosphate synthase, type II: EFA59_06780.

[C5 isoprenoid biosynthesis, mevalonate pathway (module M00095, partly present)]
1) Acetyl-CoA <=> Acetoacetyl-CoA. Reaction R00238. No gene is listed for this step.
2) Acetoacetyl-CoA + Acetyl-CoA => (S)-3-Hydroxy-3-methylglutaryl-CoA. (S)-3-Hydroxy-3-methylglutaryl-CoA + CoA <=> Acetyl-CoA + H2O + Acetoacetyl-CoA (R01978, EC 2.3.3.10). Catalysed by hydroxymethylglutaryl-CoA synthase: EFA59_05770.
3) (S)-3-Hydroxy-3-methylglutaryl-CoA => (R)-Mevalonate. Reaction R02082. No gene is listed for this step.
4) (R)-Mevalonate => (R)-5-Phosphomevalonate. ATP + (R)-Mevalonate <=> ADP + (R)-5-Phosphomevalonate (R02245, EC 2.7.1.36). Catalysed by mevalonate kinase: mvk (EFA59_04575).
5) (R)-5-Phosphomevalonate => (R)-5-Diphosphomevalonate. ATP + (R)-5-Phosphomevalonate <=> ADP + (R)-5-Diphosphomevalonate (R03245, EC 2.7.4.2). Catalysed by phosphomevalonate kinase: EFA59_04585.
6) (R)-5-Diphosphomevalonate => Isopentenyl diphosphate. ATP + (R)-5-Diphosphomevalonate <=> ADP + Orthophosphate + Isopentenyl diphosphate + CO2 (R01121, EC 4.1.1.33). Catalysed by diphosphomevalonate decarboxylase: mvaD (EFA59_04580).
7) Isopentenyl diphosphate <=> Dimethylallyl diphosphate (R01123, EC 5.3.3.2). Catalysed by isopentenyl-diphosphate Delta-isomerase: EFA59_04590.

[Further reactions]
  (S)-3-Hydroxy-3-methylglutaryl-CoA <=> (R)-Mevalonate. (R)-Mevalonate + CoA + 2 NAD+ <=> (S)-3-Hydroxy-3-methylglutaryl-CoA + 2 NADH + 2 H+ (R02081, EC 1.1.1.88). Catalysed by hydroxymethylglutaryl-CoA reductase: EFA59_00085.
  4-(Cytidine 5'-diphospho)-2-C-methyl-D-erythritol => 2-Phospho-4-(cytidine 5'-diphospho)-2-C-methyl-D-erythritol. 4-(Cytidine 5'-diphospho)-2-C-methyl-D-erythritol + ATP <=> 2-Phospho-4-(cytidine 5'-diphospho)-2-C-methyl-D-erythritol + ADP (R05634, EC 2.7.1.148). Catalysed by 4-diphosphocytidyl-2-C-methyl-D-erythritol kinase: EFA59_01495.
  trans,trans-Farnesyl diphosphate => di-trans,poly-cis-Undecaprenyl diphosphate. trans,trans-Farnesyl diphosphate + 8 Isopentenyl diphosphate <=> di-trans,poly-cis-Undecaprenyl diphosphate + 8 Diphosphate (R06447, EC 2.5.1.31). Catalysed by undecaprenyl diphosphate synthase: EFA59_01760.

[Compounds on the reference map, across all species]
Pyruvate; Acetyl-CoA; D-Glyceraldehyde 3-phosphate; Isopentenyl diphosphate; Dimethylallyl diphosphate; Acetoacetyl-CoA; Geranyl diphosphate; Geranylgeranyl diphosphate; (S)-3-Hydroxy-3-methylglutaryl-CoA; (R)-Mevalonate; trans,trans-Farnesyl diphosphate; (R)-5-Phosphomevalonate; (2E,6E)-Farnesol; (R)-5-Diphosphomevalonate; all-trans-Hexaprenyl diphosphate; cis-1,4-Polyisoprene; 2-trans,6-trans-Farnesal; all-trans-Nonaprenyl diphosphate; all-trans-Octaprenyl diphosphate; all-trans-Heptaprenyl diphosphate; all-trans-Pentaprenyl diphosphate; Protein C-terminal S-farnesyl-L-cysteine; di-trans,poly-cis-Undecaprenyl diphosphate; Protein C-terminal S-farnesyl-L-cysteine methyl ester; Phytyl diphosphate; ditrans,polycis-Polyprenyl diphosphate; Polyprenol; 2-C-Methyl-D-erythritol 4-phosphate; 4-(Cytidine 5'-diphospho)-2-C-methyl-D-erythritol; 2-Phospho-4-(cytidine 5'-diphospho)-2-C-methyl-D-erythritol; 1-Deoxy-D-xylulose 5-phosphate; 2-C-Methyl-D-erythritol 2,4-cyclodiphosphate; 1-Hydroxy-2-methyl-2-butenyl 4-diphosphate; Isoprene; 2-cis,6-trans-Farnesyl diphosphate; all-trans-Decaprenyl diphosphate; trans,octacis-Decaprenyl diphosphate; Farnesylcysteine; 2-cis,6-cis-Farnesyl diphosphate; tritrans,heptacis-Undecaprenyl diphosphate; trans,polycis-Polyprenyl diphosphate; S-Farnesyl protein; trans,trans-Farnesyl phosphate; Isopentenyl phosphate; (R)-Mevalonate 3-phosphate; (R)-Mevalonate 3,5-bisphosphate; trans-Anhydromevalonate 5-phosphate

[Modules complete in this genome]
  C10-C20 isoprenoid biosynthesis, bacteria (M00364)

[Related pathways]
  Glycolysis / Gluconeogenesis; Ubiquinone and other terpenoid-quinone biosynthesis; Cysteine and methionine metabolism
